Organism: Daucus carota

Inferred computationally, by protein orthology, from the curated rice pathway; names of forms and residue numbers follow that pathway's proteins.

Steps in order:

Reaction 1: ent-copalyl diphosphate synthase
geranylgeranyl diphosphate => ent-copalyl diphosphate
Takes place in: plastid stroma
Catalyst: Homologues of ent-kaurene synthase [chloroplast], ent-copalyl diphosphate synthase activity (EC 5.5.1.13)
Where:
  geranylgeranyl diphosphate = 2-trans,6-trans,10-trans-geranylgeranyl diphosphate
  ent-copalyl diphosphate = 5beta,9alpha,10alpha-labda-8(20),13-dien-15-yl diphosphate
  Homologues of ent-kaurene synthase = any of LOC108221652, LOC108215027, DCAR_019490
Leads to: step 2

Reaction 2: Ent-kaurene synthase
ent-copalyl diphosphate [plastid stroma] => PPi [chloroplast] + ent-kaur-16-ene [plastid stroma]
Catalyst: Homologues of ent-kaurene synthase [chloroplast], ent-kaurene synthase activity (EC 4.2.3.19)
Where:
  ent-kaur-16-ene = ent-kaurene

Genes (5): DCAR_019490, LOC108215027, LOC108219753, LOC108221652, LOC108222343

Name of the pathway: Ent-kaurene biosynthesis
Plant Reactome R-DCA-1119348; GO: ent-kaurene biosynthetic process (GO:0033332)

Part of: Secondary metabolism